# Valine, leucine and isoleucine degradation - Edaphobacter sp. 12200R-103
KEGG pathway eda00280
Organism: Edaphobacter sp. 12200R-103 (Prokaryotes > Bacteria > Acidobacteriota > Edaphobacter)
Derived from the reference map by orthology, which does not show that the pathway is active here.
Class: Metabolism > Amino acid metabolism

Leucine degradation, leucine => acetoacetate + acetyl-CoA (module M00036, partly present):
Step 1: L-Leucine <=> 4-Methyl-2-oxopentanoate. L-Leucine + 2-Oxoglutarate <=> 4-Methyl-2-oxopentanoate + L-Glutamate (R01090, EC 2.6.1.42). Catalysed by branched-chain amino acid aminotransferase: GWR55_11160.
Step 2: 4-Methyl-2-oxopentanoate + Enzyme N6-(lipoyl)lysine => [Dihydrolipoyllysine-residue (2-methylpropanoyl)transferase] S-(3-methylbutanoyl)dihydrolipoyllysine. 4-Methyl-2-oxopentanoate + Thiamin diphosphate <=> 3-Methyl-1-hydroxybutyl-ThPP + CO2 (R07601, EC 1.2.4.4). Catalysed by 2-oxoisovalerate dehydrogenase E1 component: GWR55_03325. Then: 3-Methyl-1-hydroxybutyl-ThPP + Enzyme N6-(lipoyl)lysine <=> [Dihydrolipoyllysine-residue (2-methylpropanoyl)transferase] S-(3-methylbutanoyl)dihydrolipoyllysine + Thiamin diphosphate (R07602, EC 1.2.4.4). Catalysed by 2-oxoisovalerate dehydrogenase E1 component: GWR55_03325.
Step 3: [Dihydrolipoyllysine-residue (2-methylpropanoyl)transferase] S-(3-methylbutanoyl)dihydrolipoyllysine => 3-Methylbutanoyl-CoA + Enzyme N6-(dihydrolipoyl)lysine. Reaction R04097. No gene is listed for this step.
Step 4: Enzyme N6-(dihydrolipoyl)lysine => Enzyme N6-(lipoyl)lysine. Enzyme N6-(dihydrolipoyl)lysine + NAD+ <=> Enzyme N6-(lipoyl)lysine + NADH + H+ (R07618, EC 1.8.1.4). Catalysed by dihydrolipoyl dehydrogenase: lpdA (GWR55_14080).
Step 5: From the product of step 3: 3-Methylbutanoyl-CoA => 3-Methylcrotonyl-CoA. Reaction R04095. No gene is listed for this step.
Step 6: 3-Methylcrotonyl-CoA => 3-Methylglutaconyl-CoA. ATP + 3-Methylcrotonyl-CoA + HCO3- <=> ADP + Orthophosphate + 3-Methylglutaconyl-CoA (R04138, EC 6.4.1.4). Catalysed by 3-methylcrotonyl-CoA carboxylase beta subunit: GWR55_00280.
Step 7: 3-Methylglutaconyl-CoA <=> (S)-3-Hydroxy-3-methylglutaryl-CoA. (S)-3-Hydroxy-3-methylglutaryl-CoA <=> 3-Methylglutaconyl-CoA + H2O (R02085, EC 4.2.1.18). Catalysed by methylglutaconyl-CoA hydratase: GWR55_00290.
Step 8: (S)-3-Hydroxy-3-methylglutaryl-CoA => Acetoacetate. (S)-3-Hydroxy-3-methylglutaryl-CoA <=> Acetyl-CoA + Acetoacetate (R01360, EC 4.1.3.4). Catalysed by hydroxymethylglutaryl-CoA lyase: GWR55_00285.

Propanoyl-CoA metabolism, propanoyl-CoA => succinyl-CoA (module M00741, partly present):
Step 1: Propanoyl-CoA => (S)-Methylmalonyl-CoA. ATP + Propanoyl-CoA + HCO3- <=> ADP + Orthophosphate + (S)-Methylmalonyl-CoA (R01859, EC 6.4.1.3). Catalysed by propionyl-CoA carboxylase beta subunit: GWR55_12395.
Step 2: (S)-Methylmalonyl-CoA <=> (R)-Methylmalonyl-CoA. (R)-Methylmalonyl-CoA <=> (S)-Methylmalonyl-CoA (R02765, EC 5.1.99.1). Catalysed by methylmalonyl-CoA/ethylmalonyl-CoA epimerase: GWR55_15490.
Step 3: (R)-Methylmalonyl-CoA <=> Succinyl-CoA (R00833, EC 5.4.99.2). Catalysed by methylmalonyl-CoA mutase, N-terminal domain: GWR55_09640; methylmalonyl-CoA mutase, C-terminal domain: GWR55_00305.

Further reactions:
- 3-Methyl-2-oxobutanoic acid + Thiamin diphosphate => 2-Methyl-1-hydroxypropyl-ThPP. 3-Methyl-2-oxobutanoic acid + Thiamin diphosphate <=> 2-Methyl-1-hydroxypropyl-ThPP + CO2 (R07599, EC 1.2.4.4). Catalysed by 2-oxoisovalerate dehydrogenase E1 component: GWR55_03325.
- 2-Methyl-1-hydroxypropyl-ThPP + Enzyme N6-(lipoyl)lysine <=> [Dihydrolipoyllysine-residue (2-methylpropanoyl)transferase] S-(2-methylpropanoyl)dihydrolipoyllysine + Thiamin diphosphate (R07600, EC 1.2.4.4). Catalysed by 2-oxoisovalerate dehydrogenase E1 component: GWR55_03325.
- (S)-3-Methyl-2-oxopentanoic acid + Thiamin diphosphate => 2-Methyl-1-hydroxybutyl-ThPP. (S)-3-Methyl-2-oxopentanoic acid + Thiamin diphosphate <=> 2-Methyl-1-hydroxybutyl-ThPP + CO2 (R07603, EC 1.2.4.4). Catalysed by 2-oxoisovalerate dehydrogenase E1 component: GWR55_03325.
- Enzyme N6-(lipoyl)lysine + 2-Methyl-1-hydroxybutyl-ThPP => [Dihydrolipoyllysine-residue (2-methylpropanoyl)transferase] S-(2-methylbutanoyl)dihydrolipoyllysine + Thiamin diphosphate. 2-Methyl-1-hydroxybutyl-ThPP + Enzyme N6-(lipoyl)lysine <=> [Dihydrolipoyllysine-residue (2-methylpropanoyl)transferase] S-(2-methylbutanoyl)dihydrolipoyllysine + Thiamin diphosphate (R07604, EC 1.2.4.4). Catalysed by 2-oxoisovalerate dehydrogenase E1 component: GWR55_03325.
- 2-Methylacetoacetyl-CoA => Propanoyl-CoA + Acetyl-CoA. Propanoyl-CoA + Acetyl-CoA <=> CoA + 2-Methylacetoacetyl-CoA (R00927, EC 2.3.1.16). Catalysed by acetyl-CoA acyltransferase: GWR55_05840.
- Acetyl-CoA <=> Acetoacetyl-CoA. 2 Acetyl-CoA <=> CoA + Acetoacetyl-CoA (R00238, EC 2.3.1.16, 2.3.1.9). Catalysed by acetyl-CoA C-acetyltransferase: GWR55_09185; acetyl-CoA acyltransferase: GWR55_05840.
- L-Valine <=> 3-Methyl-2-oxobutanoic acid. L-Valine + 2-Oxoglutarate <=> 3-Methyl-2-oxobutanoic acid + L-Glutamate (R01214, EC 2.6.1.42). Catalysed by branched-chain amino acid aminotransferase: GWR55_11160.
- 2-Methyl-3-oxopropanoate => Propanoyl-CoA. 2-Methyl-3-oxopropanoate + CoA + NAD+ <=> Propanoyl-CoA + CO2 + NADH + H+ (R00922, EC 1.2.1.27). Catalysed by malonate-semialdehyde dehydrogenase (acetylating) / methylmalonate-semialdehyde dehydrogenase: GWR55_12360.
- L-Isoleucine <=> (S)-3-Methyl-2-oxopentanoic acid. L-Isoleucine + 2-Oxoglutarate <=> (S)-3-Methyl-2-oxopentanoic acid + L-Glutamate (R02199, EC 2.6.1.42). Catalysed by branched-chain amino acid aminotransferase: GWR55_11160.

Other genes on the map:
- GWR55_11025: CoA transferase subunit
- GWR55_11020: CoA transferase subunit
